MapMan bin: RNA biosynthesis > RNA polymerase II-dependent transcription > transcription initiation > TFIIh basal transcription factor complex > core module > component SSL2/XPB
Species: Daucus carota
Database: MapMan bin assignment (PLAZA 5.0)
Identifier: 15.3.3.5.1.3
Parent bin: RNA biosynthesis > RNA polymerase II-dependent transcription > transcription initiation > TFIIh basal transcription factor complex > core module

Genes assigned to this bin (1):
- DCAR_005566
